Pathway: Cyanoamino acid metabolism - Cytobacillus oceanisediminis
KEGG pathway bon00460
Organism: Cytobacillus oceanisediminis (Prokaryotes > Bacteria > Bacilli > Cytobacillus)
Projected from a reference pathway through KEGG orthologs, so not all of it need apply to this organism.
Class: Metabolism > Metabolism of other amino acids

Reactions
L-Aspartate => L-Asparagine. ATP + L-Aspartate + Ammonia <=> AMP + Diphosphate + L-Asparagine (R00483, EC 6.3.1.1). Catalysed by aspartate--ammonia ligase: A361_03255.
L-Asparagine => L-Aspartate. L-Asparagine + H2O <=> L-Aspartate + Ammonia (R00485, EC 3.5.1.1). Catalysed by L-asparaginase: A361_08395, A361_19590.
3-Cyano-L-alanine => gamma-Glutamyl-beta-cyanoalanine. 3-Cyano-L-alanine + L-Glutamate <=> gamma-Glutamyl-beta-cyanoalanine + H2O (R03970, EC 2.3.2.2). Catalysed by gamma-glutamyltranspeptidase / glutathione hydrolase: A361_05370, A361_24670.
3-Aminopropiononitrile => gamma-Glutamyl-beta-aminopropiononitrile. 3-Aminopropiononitrile + L-Glutamate <=> gamma-Glutamyl-beta-aminopropiononitrile + H2O (R03971, EC 2.3.2.2). Catalysed by gamma-glutamyltranspeptidase / glutathione hydrolase: A361_05370, A361_24670.
Glycine <=> L-Serine. 5,10-Methylenetetrahydrofolate + Glycine + H2O <=> Tetrahydrofolate + L-Serine (R00945, EC 2.1.2.1). Catalysed by glycine hydroxymethyltransferase: A361_25925.
